L-isoleucine biosynthesis in Streptomyces qinzhouensis

Class: Amino-acid biosynthesis. Proteins placed by automatic annotation (unreviewed entries).

Sub-pathway: 2-oxobutanoate from pyruvate
Step 1 of 3: (R)-citramalate synthase (EC 2.3.3.21). Genes: FQU76_24705 (A0A5B8IKZ1)
  pyruvate + acetyl-CoA + H2O = (3R)-citramalate + CoA + H(+) [RHEA:19045]

Sub-pathway: L-isoleucine from 2-oxobutanoate
Step 1 of 4: acetolactate synthase (EC 2.2.1.6). Genes: FQU76_24575 (A0A5B8INP2), ilvN (FQU76_24580, A0A5B8JN26)
  2 pyruvate + H(+) = (2S)-2-acetolactate + CO2 [RHEA:25249]
Step 2 of 4: ketol-acid reductoisomerase (NADP(+)) (EC 1.1.1.86); ketol-acid reductoisomerase [NAD(P)(+)] (EC 1.1.1.383). Genes: ilvC (FQU76_24585, A0A5B8JH47)
  (2R)-2,3-dihydroxy-3-methylbutanoate + NADP(+) = (2S)-2-acetolactate + NADPH + H(+) [RHEA:22068]
  (2R,3R)-2,3-dihydroxy-3-methylpentanoate + NADP(+) = (S)-2-ethyl-2-hydroxy-3-oxobutanoate + NADPH + H(+) [RHEA:13493]
Step 3 of 4: dihydroxy-acid dehydratase (EC 4.2.1.9). Genes: ilvD (FQU76_19665, A0A5B8JLD8)
  (2R)-2,3-dihydroxy-3-methylbutanoate = 3-methyl-2-oxobutanoate + H2O [RHEA:24809]
  (2R,3R)-2,3-dihydroxy-3-methylpentanoate = (S)-3-methyl-2-oxopentanoate + H2O [RHEA:27694]
Step 4 of 4: branched-chain-amino-acid transaminase (EC 2.6.1.42). Genes: FQU76_24655 (A0A5B8JNG0)
  L-valine + 2-oxoglutarate = 3-methyl-2-oxobutanoate + L-glutamate [RHEA:24813]
  L-leucine + 2-oxoglutarate = 4-methyl-2-oxopentanoate + L-glutamate [RHEA:18321]
  L-isoleucine + 2-oxoglutarate = (S)-3-methyl-2-oxopentanoate + L-glutamate [RHEA:24801]

Not placed at a step:
Other members. Genes: FQU76_21825 (A0A5B8JBJ8)
